One subsystem of EMBL GEMs Pedobacter glucosidilyticus DSM 23534, a genome-scale metabolic model of Pedobacter glucosidilyticus DSM 23534: 104 reactions and 37 genes.
The model file names no subsystems; reactions are grouped by the subsystem or pathway that their identifiers have in BiGG, VMH, KEGG or MetaCyc, so a group may be only a fragment of its pathway.

- Acetoacetyl-ACP + H+ + NADPH ⇌ (3R)-3-Hydroxyacyl-[acyl-carrier protein] + NADP+ in the cytosol. 3-oxoacyl-[acyl-carrier-protein] reductase (n-C4:0) (EC 1.1.1.100), encoded by WP_026903495.1 or WP_026903707.1 or WP_026904265.1.
- (3R)-3-Hydroxyacyl-[acyl-carrier protein] → But-2-enoyl-[acyl-carrier protein] + H2O in the cytosol. 3-hydroxyacyl-[acyl-carrier-protein] dehydratase (n-C4:0) (EC 4.2.1.58), no gene assigned.
- But-2-enoyl-[acyl-carrier protein] + H+ + NADH → Butyryl-ACP (n-C4:0ACP) + NAD+ in the cytosol. Enoyl-[acyl-carrier-protein] reductase (NADH) (n-C4:0) (EC 2.3.1.-), encoded by WP_026903491.1.
- Butyryl-ACP (n-C4:0ACP) + H+ + Malonyl-[acyl-carrier protein] → 3-Oxohexanoyl-[acyl-carrier protein] + Acyl carrier protein + CO2 in the cytosol. 3-oxoacyl-[acyl-carrier-protein] synthase (n-C6:0) (EC 2.3.1.86), encoded by WP_026902707.1 or WP_026903492.1 or WP_026905220.1 or WP_026905282.1.
- 3-Oxohexanoyl-[acyl-carrier protein] + H+ + NADPH ⇌ (R)-3-Hydroxyhexanoyl-[acyl-carrier protein] + NADP+ in the cytosol. 3-oxoacyl-[acyl-carrier-protein] reductase (n-C6:0) (EC 2.3.1.86), encoded by WP_026903495.1 or WP_026903707.1 or WP_026904265.1.
- (R)-3-Hydroxyhexanoyl-[acyl-carrier protein] → H2O + Trans-Hex-2-enoyl-[acyl-carrier protein] in the cytosol. 3-hydroxyacyl-[acyl-carrier-protein] dehydratase (n-C6:0) (EC 4.2.1.59), no gene assigned.
- H+ + NADH + Trans-Hex-2-enoyl-[acyl-carrier protein] → Hexanoyl-ACP (n-C6:0ACP) + NAD+ in the cytosol. Enoyl-[acyl-carrier-protein] reductase (NADH) (n-C6:0) (EC 2.3.1.-), encoded by WP_026903491.1.
- H+ + Hexanoyl-ACP (n-C6:0ACP) + Malonyl-[acyl-carrier protein] → 3-Oxooctanoyl-[acyl-carrier protein] + Acyl carrier protein + CO2 in the cytosol. 3-oxoacyl-[acyl-carrier-protein] synthase (n-C8:0) (EC 2.3.1.86), encoded by WP_026902707.1 or WP_026903492.1 or WP_026905220.1 or WP_026905282.1.
- 3-Oxooctanoyl-[acyl-carrier protein] + H+ + NADPH ⇌ (R)-3-Hydroxyoctanoyl-[acyl-carrier protein] + NADP+ in the cytosol. 3-oxoacyl-[acyl-carrier-protein] reductase (n-C8:0) (EC 2.3.1.86), encoded by WP_026903495.1 or WP_026903707.1 or WP_026904265.1.
- (R)-3-Hydroxyoctanoyl-[acyl-carrier protein] → H2O + Trans-Oct-2-enoyl-[acyl-carrier protein] in the cytosol. 3-hydroxyacyl-[acyl-carrier-protein] dehydratase (n-C8:0) (EC 4.2.1.59), no gene assigned.
- H+ + NADH + Trans-Oct-2-enoyl-[acyl-carrier protein] → NAD+ + Octanoyl-ACP (n-C8:0ACP) in the cytosol. Enoyl-[acyl-carrier-protein] reductase (NADH) (n-C8:0) (EC 2.3.1.-), encoded by WP_026903491.1.
- H+ + Malonyl-[acyl-carrier protein] + Octanoyl-ACP (n-C8:0ACP) → 3-Oxodecanoyl-[acyl-carrier protein] + Acyl carrier protein + CO2 in the cytosol. 3-oxoacyl-[acyl-carrier-protein] synthase (n-C10:0) (EC 2.3.1.86), encoded by WP_026902707.1 or WP_026903492.1 or WP_026905220.1 or WP_026905282.1.
- 3-Oxodecanoyl-[acyl-carrier protein] + H+ + NADPH ⇌ (R)-3-Hydroxydecanoyl-[acyl-carrier protein] + NADP+ in the cytosol. 3-oxoacyl-[acyl-carrier-protein] reductase (n-C10:0) (EC 2.3.1.86), encoded by WP_026903495.1 or WP_026903707.1 or WP_026904265.1.
- (R)-3-Hydroxydecanoyl-[acyl-carrier protein] → H2O + Trans-Dec-2-enoyl-[acyl-carrier protein] in the cytosol. 3-hydroxyacyl-[acyl-carrier-protein] dehydratase (n-C10:0) (EC 4.2.1.59), no gene assigned.
- H+ + NADH + Trans-Dec-2-enoyl-[acyl-carrier protein] → Decanoyl-ACP (n-C10:0ACP) + NAD+ in the cytosol. Enoyl-[acyl-carrier-protein] reductase (NADH) (n-C10:0) (EC 2.3.1.-), encoded by WP_026903491.1.
- Decanoyl-ACP (n-C10:0ACP) + H+ + Malonyl-[acyl-carrier protein] → 3-Oxododecanoyl-[acyl-carrier protein] + Acyl carrier protein + CO2 in the cytosol. 3-oxoacyl-[acyl-carrier-protein] synthase (n-C12:0) (EC 2.3.1.86), encoded by WP_026902707.1 or WP_026903492.1 or WP_026905220.1 or WP_026905282.1.
- 3-Oxododecanoyl-[acyl-carrier protein] + H+ + NADPH ⇌ (R)-3-Hydroxydodecanoyl-[acyl-carrier protein] + NADP+ in the cytosol. 3-oxoacyl-[acyl-carrier-protein] reductase (n-C12:0) (EC 2.3.1.86), encoded by WP_026903495.1 or WP_026903707.1 or WP_026904265.1.
- (R)-3-Hydroxydodecanoyl-[acyl-carrier protein] → H2O + Trans-Dodec-2-enoyl-[acyl-carrier protein] in the cytosol. 3-hydroxyacyl-[acyl-carrier-protein] dehydratase (n-C12:0) (EC 4.2.1.59), no gene assigned.
- H+ + NADH + Trans-Dodec-2-enoyl-[acyl-carrier protein] → Dodecanoyl-ACP (n-C12:0ACP) + NAD+ in the cytosol. Enoyl-[acyl-carrier-protein] reductase (NADH) (n-C12:0) (EC 2.3.1.-), encoded by WP_026903491.1.
- Dodecanoyl-ACP (n-C12:0ACP) + H+ + Malonyl-[acyl-carrier protein] → 3-Oxotetradecanoyl-[acyl-carrier protein] + Acyl carrier protein + CO2 in the cytosol. 3-oxoacyl-[acyl-carrier-protein] synthase (n-C14:0) (EC 2.3.1.86), encoded by WP_026902707.1 or WP_026903492.1 or WP_026905220.1 or WP_026905282.1.
- 3-Oxotetradecanoyl-[acyl-carrier protein] + H+ + NADPH ⇌ (R)-3-Hydroxytetradecanoyl-[acyl-carrier protein] + NADP+ in the cytosol. 3-oxoacyl-[acyl-carrier-protein] reductase (n-C14:0) (EC 2.3.1.86), encoded by WP_026903495.1 or WP_026903707.1 or WP_026904265.1.
- (R)-3-Hydroxytetradecanoyl-[acyl-carrier protein] → H2O + Trans-Tetradec-2-enoyl-[acyl-carrier protein] in the cytosol. 3-hydroxyacyl-[acyl-carrier-protein] dehydratase (n-C14:0) (EC 4.2.1.59), no gene assigned.
- H+ + NADH + Trans-Tetradec-2-enoyl-[acyl-carrier protein] → Myristoyl-ACP (n-C14:0ACP) + NAD+ in the cytosol. Enoyl-[acyl-carrier-protein] reductase (NADH) (n-C14:0) (EC 2.3.1.-), encoded by WP_026903491.1.
- H+ + Malonyl-[acyl-carrier protein] + Myristoyl-ACP (n-C14:0ACP) → 3-Oxohexadecanoyl-[acyl-carrier protein] + Acyl carrier protein + CO2 in the cytosol. 3-oxoacyl-[acyl-carrier-protein] synthase (n-C16:0) (EC 2.3.1.86), encoded by WP_026902707.1 or WP_026903492.1 or WP_026905220.1 or WP_026905282.1.
- 3-Oxohexadecanoyl-[acyl-carrier protein] + H+ + NADPH ⇌ R-3-hydroxypalmitoyl-[acyl-carrier protein] + NADP+ in the cytosol. 3-oxoacyl-[acyl-carrier-protein] reductase (n-C16:0) (EC 2.3.1.86), encoded by WP_026903495.1 or WP_026903707.1 or WP_026904265.1.
- R-3-hydroxypalmitoyl-[acyl-carrier protein] → H2O + Trans-Hexadec-2-enoyl-[acyl-carrier protein] in the cytosol. 3-hydroxyacyl-[acyl-carrier-protein] dehydratase (n-C16:0) (EC 4.2.1.59), no gene assigned.
- H+ + NADH + Trans-Hexadec-2-enoyl-[acyl-carrier protein] → NAD+ + Palmitoyl-ACP (n-C16:0ACP) in the cytosol. Enoyl-[acyl-carrier-protein] reductase (NADH) (n-C16:0) (EC 1.3.1.9), encoded by WP_026903491.1.
- H+ + Malonyl-[acyl-carrier protein] + Palmitoyl-ACP (n-C16:0ACP) → 3-Oxooctadecanoyl-[acyl-carrier protein] + Acyl carrier protein + CO2 in the cytosol. 3-oxoacyl-[acyl-carrier-protein] synthase (n-C18:0) (EC 2.3.1.41), encoded by WP_026902707.1 or WP_026903492.1 or WP_026905220.1 or WP_026905282.1.
- 3-Oxooctadecanoyl-[acyl-carrier protein] + H+ + NADPH ⇌ (R)-3-Hydroxyoctadecanoyl-[acyl-carrier protein] + NADP+ in the cytosol. 3-oxoacyl-[acyl-carrier-protein] reductase (n-C18:0) (EC 1.1.1.100), encoded by WP_026903495.1 or WP_026903707.1 or WP_026904265.1.
- (R)-3-Hydroxyoctadecanoyl-[acyl-carrier protein] → H2O + Trans-octadec-2-enoyl-[acyl-carrier protein] in the cytosol. 3-hydroxyacyl-[acyl-carrier-protein] dehydratase (n-C18:0) (EC 4.2.1.61), no gene assigned.
- H+ + NADH + Trans-octadec-2-enoyl-[acyl-carrier protein] → NAD+ + Octadecanoyl-ACP (n-C18:0ACP) in the cytosol. Enoyl-[acyl-carrier-protein] reductase (NADH) (n-C18:0) (EC 1.3.1.9), encoded by WP_026903491.1.
- H+ + NADPH + Trans-octadec-2-enoyl-[acyl-carrier protein] → NADP+ + Octadecanoyl-ACP (n-C18:0ACP) in the cytosol. Enoyl-[acyl-carrier-protein] reductase (NADPH) (n-C18:0) (EC 1.3.1.10), encoded by WP_026903491.1.
- Acyl carrier protein + ATP + Tetradecanoate (n-C14:0) → AMP + Myristoyl-ACP (n-C14:0ACP) + Diphosphate in the cytosol. Acyl-[acyl-carrier-protein] synthetase (n-C14:0) (EC 6.2.1.20), no gene assigned.
- Acyl carrier protein + ATP + Hexadecenoate (n-C16:1) → AMP + Cis-hexadec-9-enoyl-[acyl-carrier protein] (n-C16:1) + Diphosphate in the cytosol. Acyl-[acyl-carrier-protein] synthetase  (n-C16:1), no gene assigned.
- H+ + Cis-hexadec-9-enoyl-[acyl-carrier protein] (n-C16:1) + Malonyl-[acyl-carrier protein] → 3-oxo-cis-vacc-11-enoyl-[acyl-carrier protein] + Acyl carrier protein + CO2 in the cytosol. 3-oxoacyl-[acyl-carrier-protein] synthase (n-C18:1) (EC 2.3.1.179), encoded by WP_026902707.1 or WP_026903492.1 or WP_026905220.1 or WP_026905282.1.
- 3-oxo-cis-vacc-11-enoyl-[acyl-carrier protein] + H+ + NADPH → (R)-3-hydroxy-cis-vacc-11-enoyl-[acyl-carrier protein] + NADP+ in the cytosol. 3-oxoacyl-[acyl-carrier-protein] reductase (n-C18:1) (EC 1.1.1.100), encoded by WP_026903495.1 or WP_026903707.1 or WP_026904265.1.
- (R)-3-hydroxy-cis-vacc-11-enoyl-[acyl-carrier protein] → H2O + Trans-3-cis-11-vacceoyl-[acyl-carrier protein] in the cytosol. 3-hydroxyacyl-[acyl-carrier-protein] dehydratase (n-C18:1) (EC 4.2.1.61), no gene assigned.
- H+ + NADH + Trans-3-cis-11-vacceoyl-[acyl-carrier protein] → NAD+ + Cis-octadec-11-enoyl-[acyl-carrier protein] (n-C18:1) in the cytosol. Enoyl-[acyl-carrier-protein] reductase (NADH) (n-C18:1) (EC 1.3.1.9), encoded by WP_026903491.1.
- H+ + NADPH + Trans-3-cis-11-vacceoyl-[acyl-carrier protein] → NADP+ + Cis-octadec-11-enoyl-[acyl-carrier protein] (n-C18:1) in the cytosol. Enoyl-[acyl-carrier-protein] reductase (NADPH) (n-C18:1) (EC 1.3.1.10), encoded by WP_026903491.1.
- Acyl carrier protein + ATP + Octadecenoate (n-C18:1) → AMP + Cis-octadec-11-enoyl-[acyl-carrier protein] (n-C18:1) + Diphosphate in the cytosol. Acyl-[acyl-carrier-protein] synthetase  (n-C18:1), no gene assigned.
- H+ + NADPH + Trans-Hexadec-2-enoyl-[acyl-carrier protein] → NADP+ + Palmitoyl-ACP (n-C16:0ACP) in the cytosol. Enoyl-[acyl-carrier-protein] reductase (NADPH) (n-C16:0) (EC 1.3.1.10), encoded by WP_026903491.1.
- H+ + NADPH + Trans-Tetradec-2-enoyl-[acyl-carrier protein] → Myristoyl-ACP (n-C14:0ACP) + NADP+ in the cytosol. Enoyl-[acyl-carrier-protein] reductase (NADPH) (n-C14:0) (EC 2.3.1.86), encoded by WP_026903491.1.
- H+ + NADPH + Trans-Dodec-2-enoyl-[acyl-carrier protein] → Dodecanoyl-ACP (n-C12:0ACP) + NADP+ in the cytosol. Enoyl-[acyl-carrier-protein] reductase (NADPH) (n-C12:0) (EC 2.3.1.86), encoded by WP_026903491.1.
- H+ + NADPH + Trans-Dec-2-enoyl-[acyl-carrier protein] → Decanoyl-ACP (n-C10:0ACP) + NADP+ in the cytosol. Enoyl-[acyl-carrier-protein] reductase (NADPH) (n-C10:0) (EC 2.3.1.86), encoded by WP_026903491.1.
- Trans-Dec-2-enoyl-[acyl-carrier protein] ⇌ Cis-dec-3-enoyl-[acyl-carrier protein] (n-C10:1) in the cytosol. Trans-2-decenoyl-ACP isomerase, no gene assigned.
- Cis-dec-3-enoyl-[acyl-carrier protein] (n-C10:1) + H+ + Malonyl-[acyl-carrier protein] → 3-oxo-cis-dodec-5-enoyl-[acyl-carrier protein] + Acyl carrier protein + CO2 in the cytosol. 3-oxoacyl-[acyl-carrier-protein] synthase (n-C12:1) (EC 2.3.1.41), encoded by WP_026902707.1 or WP_026903492.1 or WP_026905220.1 or WP_026905282.1.
- 3-oxo-cis-dodec-5-enoyl-[acyl-carrier protein] + H+ + NADPH → (R)-3-hydroxy-cis-dodec-5-enoyl-[acyl-carrier protein] + NADP+ in the cytosol. 3-oxoacyl-[acyl-carrier-protein] reductase (n-C12:1) (EC 1.1.1.100), encoded by WP_026903495.1 or WP_026903707.1 or WP_026904265.1.
- (R)-3-hydroxy-cis-dodec-5-enoyl-[acyl-carrier protein] → H2O + Trans-3-cis-5-dodecenoyl-[acyl-carrier protein] in the cytosol. 3-hydroxyacyl-[acyl-carrier-protein] dehydratase (n-C12:1) (EC 4.2.1.61), no gene assigned.
- H+ + NADH + Trans-3-cis-5-dodecenoyl-[acyl-carrier protein] → Cis-dodec-5-enoyl-[acyl-carrier protein] (n-C12:1) + NAD+ in the cytosol. Enoyl-[acyl-carrier-protein] reductase (NADH) (n-C12:1) (EC 1.3.1.9), encoded by WP_026903491.1.
- Cis-dodec-5-enoyl-[acyl-carrier protein] (n-C12:1) + H+ + Malonyl-[acyl-carrier protein] → 3-oxo-cis-myristol-7-eoyl-[acyl-carrier protein] + Acyl carrier protein + CO2 in the cytosol. 3-oxoacyl-[acyl-carrier-protein] synthase (n-C14:1) (EC 2.3.1.41), encoded by WP_026902707.1 or WP_026903492.1 or WP_026905220.1 or WP_026905282.1.
- 3-oxo-cis-myristol-7-eoyl-[acyl-carrier protein] + H+ + NADPH → (R)-3-hydroxy-cis-myristol-7-eoyl-[acyl-carrier protein] + NADP+ in the cytosol. 3-oxoacyl-[acyl-carrier-protein] reductase (n-C14:1) (EC 1.1.1.100), encoded by WP_026903495.1 or WP_026903707.1 or WP_026904265.1.
- (R)-3-hydroxy-cis-myristol-7-eoyl-[acyl-carrier protein] → H2O + Trans-3-cis-7-myristoleoyl-[acyl-carrier protein] in the cytosol. 3-hydroxyacyl-[acyl-carrier-protein] dehydratase (n-C14:1) (EC 4.2.1.61), no gene assigned.
- H+ + NADH + Trans-3-cis-7-myristoleoyl-[acyl-carrier protein] → NAD+ + Cis-tetradec-7-enoyl-[acyl-carrier protein] (n-C14:1) in the cytosol. Enoyl-[acyl-carrier-protein] reductase (NADH) (n-C14:1) (EC 1.3.1.9), encoded by WP_026903491.1.
- H+ + Malonyl-[acyl-carrier protein] + Cis-tetradec-7-enoyl-[acyl-carrier protein] (n-C14:1) → 3-oxo-cis-palm-9-eoyl-[acyl-carrier protein] + Acyl carrier protein + CO2 in the cytosol. 3-oxoacyl-[acyl-carrier-protein] synthase (n-C16:1) (EC 2.3.1.41), encoded by WP_026902707.1 or WP_026903492.1 or WP_026905220.1 or WP_026905282.1.
- 3-oxo-cis-palm-9-eoyl-[acyl-carrier protein] + H+ + NADPH → (R)-3-hydroxy-cis-palm-9-eoyl-[acyl-carrier protein] + NADP+ in the cytosol. 3-oxoacyl-[acyl-carrier-protein] reductase (n-C16:1) (EC 1.1.1.100), encoded by WP_026903495.1 or WP_026903707.1 or WP_026904265.1.
- (R)-3-hydroxy-cis-palm-9-eoyl-[acyl-carrier protein] → H2O + Trans-3-cis-9-palmitoleoyl-[acyl-carrier protein] in the cytosol. 3-hydroxyacyl-[acyl-carrier-protein] dehydratase (n-C16:1) (EC 4.2.1.61), no gene assigned.
- H+ + NADH + Trans-3-cis-9-palmitoleoyl-[acyl-carrier protein] → Cis-hexadec-9-enoyl-[acyl-carrier protein] (n-C16:1) + NAD+ in the cytosol. Enoyl-[acyl-carrier-protein] reductase (NADH) (n-C16:1) (EC 1.3.1.9), encoded by WP_026903491.1.
- H+ + NADPH + Trans-3-cis-9-palmitoleoyl-[acyl-carrier protein] → Cis-hexadec-9-enoyl-[acyl-carrier protein] (n-C16:1) + NADP+ in the cytosol. Enoyl-[acyl-carrier-protein] reductase (NADPH) (n-C16:1) (EC 1.3.1.10), encoded by WP_026903491.1.
- H+ + NADPH + Trans-3-cis-7-myristoleoyl-[acyl-carrier protein] → NADP+ + Cis-tetradec-7-enoyl-[acyl-carrier protein] (n-C14:1) in the cytosol. Enoyl-[acyl-carrier-protein] reductase (NADPH) (n-C14:1) (EC 1.3.1.10), encoded by WP_026903491.1.
- H+ + NADPH + Trans-3-cis-5-dodecenoyl-[acyl-carrier protein] → Cis-dodec-5-enoyl-[acyl-carrier protein] (n-C12:1) + NADP+ in the cytosol. Enoyl-[acyl-carrier-protein] reductase (NADPH) (n-C12:1) (EC 1.3.1.10), encoded by WP_026903491.1.
- H+ + NADPH + Trans-Oct-2-enoyl-[acyl-carrier protein] → NADP+ + Octanoyl-ACP (n-C8:0ACP) in the cytosol. Enoyl-[acyl-carrier-protein] reductase (NADPH) (n-C8:0) (EC 2.3.1.86), encoded by WP_026903491.1.
- H+ + NADPH + Trans-Hex-2-enoyl-[acyl-carrier protein] → Hexanoyl-ACP (n-C6:0ACP) + NADP+ in the cytosol. Enoyl-[acyl-carrier-protein] reductase (NADPH) (n-C6:0) (EC 2.3.1.86), encoded by WP_026903491.1.
- But-2-enoyl-[acyl-carrier protein] + H+ + NADPH → Butyryl-ACP (n-C4:0ACP) + NADP+ in the cytosol. Enoyl-[acyl-carrier-protein] reductase (NADPH) (n-C4:0) (EC 2.3.1.86), encoded by WP_026903491.1.
- 2 D-Alanine + ATP ⇌ ADP + D-Alanyl-D-alanine + H+ + Phosphate in the cytosol. D-alanine-D-alanine ligase (reversible) (EC 6.3.2.4), encoded by WP_026904950.1.
- D-Alanyl-D-alanine + ATP + UDP-N-acetylmuramoyl-L-alanyl-D-gamma-glutamyl-meso-2,6-diaminopimelate → ADP + H+ + Phosphate + UDP-N-acetylmuramoyl-L-alanyl-D-glutamyl-meso-2,6-diaminopimeloyl-D-alanyl-D-alanine in the cytosol. UDP-N-acetylmuramoyl-L-alanyl-D-glutamyl-meso-2,6-diaminopimeloyl-D-alanyl-D-alanine synthetase (EC 6.3.2.10), encoded by WP_026902778.1.
- Undecaprenyl phosphate + UDP-N-acetylmuramoyl-L-alanyl-D-glutamyl-meso-2,6-diaminopimeloyl-D-alanyl-D-alanine → Undecaprenyl-diphospho-N-acetylmuramoyl-L-alanyl-D-glutamyl-meso-2,6-diaminopimeloyl-D-alanyl-D-alanine + UMP in the cytosol. Phospho-N-acetylmuramoyl-pentapeptide-transferase (meso-2,6-diaminopimelate) (EC 2.7.8.13), encoded by WP_026903807.1.
- UDP-N-acetyl-D-glucosamine + Undecaprenyl-diphospho-N-acetylmuramoyl-L-alanyl-D-glutamyl-meso-2,6-diaminopimeloyl-D-alanyl-D-alanine → H+ + Undecaprenyl-diphospho-N-acetylmuramoyl-(N-acetylglucosamine)-L-ala-D-glu-meso-2,6-diaminopimeloyl-D-ala-D-ala + UDP in the cytosol. UDP-N-acetylglucosamine-N-acetylmuramyl-(pentapeptide)pyrophosphoryl-undecaprenol N-acetylglucosamine transferase (EC 2.4.1.227), encoded by WP_026903804.1.
- H2O + Tetradecanoyl-CoA (n-C14:0CoA) → CoA + H+ + Tetradecanoate (n-C14:0) in the cytosol. Fatty-acid-CoA thioesterase (tetradecanoate) (EC 3.1.2.2), encoded by WP_026904881.1.
- H2O + Palmitoyl-CoA (n-C16:0CoA) → CoA + H+ + Hexadecanoate (n-C16:0) in the cytosol. Fatty-acid-CoA thioesterase (hexadecanoate) (EC 3.1.2.22), encoded by WP_026904881.1.
- H2O + Stearoyl-CoA (n-C18:0CoA) → CoA + H+ + Octadecanoate (n-C18:0) in the cytosol. Fatty-acid-CoA thioesterase (octadecanoate) (EC 3.1.2.2), no gene assigned.
- ATP [cytosol] + CoA [cytosol] + Dodecanoate (n-C12:0) [periplasm] + H+ [periplasm] → AMP [cytosol] + Dodecanoyl-CoA (n-C12:0CoA) [cytosol] + H+ [cytosol] + Diphosphate [cytosol]. Fatty-acid-CoA ligase (dodecanoate transport via vectoral Co-A coupling), no gene assigned.
- ATP [cytosol] + CoA [cytosol] + H+ [periplasm] + Tetradecenoate (n-C14:1) [periplasm] → AMP [cytosol] + H+ [cytosol] + Diphosphate [cytosol] + Tetradecenoyl-CoA (n-C14:1CoA) [cytosol]. Fatty-acid-CoA ligase (tetradecenoate transport via vectoral Co-A coupling), no gene assigned.
- ATP [cytosol] + CoA [cytosol] + H+ [periplasm] + Hexadecenoate (n-C16:1) [periplasm] → AMP [cytosol] + H+ [cytosol] + Hexadecenoyl-CoA (n-C16:1CoA) [cytosol] + Diphosphate [cytosol]. Fatty-acid-CoA ligase (hexadecenoate transport via vectoral Co-A coupling), no gene assigned.
- H2O + Hexadecenoyl-CoA (n-C16:1CoA) → CoA + H+ + Hexadecenoate (n-C16:1) in the cytosol. Fatty-acid-CoA thioesterase (hexadecenoate), encoded by WP_026904881.1.
- Acetyl-CoA + D-Glucosamine 1-phosphate → N-Acetyl-D-glucosamine 1-phosphate + CoA + H+ in the cytosol. Glucosamine-1-phosphate N-acetyltransferase (EC 2.3.1.157), encoded by WP_026905506.1 or WP_026905518.1.
- N-Acetyl-D-glucosamine 1-phosphate + H+ + UTP → Diphosphate + UDP-N-acetyl-D-glucosamine in the cytosol. UDP-N-acetylglucosamine diphosphorylase (EC 2.7.7.23), encoded by WP_026905506.1 or WP_026905518.1.
- Phosphoenolpyruvate + UDP-N-acetyl-D-glucosamine → Phosphate + UDP-N-acetyl-3-O-(1-carboxyvinyl)-D-glucosamine in the cytosol. UDP-N-acetylglucosamine 1-carboxyvinyltransferase (EC 2.5.1.7), encoded by WP_026904875.1.
- H+ + NADPH + UDP-N-acetyl-3-O-(1-carboxyvinyl)-D-glucosamine → NADP+ + UDP-N-acetylmuramate in the cytosol. UDP-N-acetylenolpyruvoylglucosamine reductase (EC 1.3.1.98), encoded by WP_026903287.1.
- L-Alanine + ATP + UDP-N-acetylmuramate → ADP + H+ + Phosphate + UDP-N-acetylmuramoyl-L-alanine in the cytosol. UDP-N-acetylmuramoyl-L-alanine synthetase (EC 6.3.2.8), encoded by WP_026903803.1.
- ATP + D-Glutamate + UDP-N-acetylmuramoyl-L-alanine → ADP + H+ + Phosphate + UDP-N-acetylmuramoyl-L-alanyl-D-glutamate in the cytosol. UDP-N-acetylmuramoyl-L-alanyl-D-glutamate synthetase (EC 6.3.2.9), encoded by WP_081659230.1.
- Meso-2,6-Diaminoheptanedioate + ATP + UDP-N-acetylmuramoyl-L-alanyl-D-glutamate → ADP + H+ + Phosphate + UDP-N-acetylmuramoyl-L-alanyl-D-gamma-glutamyl-meso-2,6-diaminopimelate in the cytosol. UDP-N-acetylmuramoyl-L-alanyl-D-glutamyl-meso-2,6-diaminopimelate synthetase (EC 6.3.2.13), encoded by WP_026903808.1.
- CTP + D-Glucose 1-phosphate + H+ ⇌ Diphosphate + CDP-glucose in the cytosol. Alpha-D-glucose cytidylyltransferase (EC 2.7.7.33), encoded by WP_026903749.1.
- CDP-glucose → H2O + CDP-4-dehydro-6-deoxy-D-glucose in the cytosol. CDP glucose 4 6 dehydratase (EC 4.2.1.45), no gene assigned.
- H+ + NADH + CDP-4-dehydro-6-deoxy-D-glucose → H2O + NAD+ + CDP-4-dehydro-3-6-dideoxy-D-glucose in the cytosol. CDP 4 dehydro 6 deoxyglucose reductase, no gene assigned.
- H+ + NADH + CDP-4-dehydro-3-6-dideoxy-D-glucose → NAD+ + CDP-abequose in the cytosol. CDP abequose synthase, no gene assigned.
- CDP-abequose + Undecaprenyl diphosphate galactose-rhamnose-mannose → CDP + H+ + Undecaprenyl diphosphate galactose-rhamnose-mannose-abequose in the cytosol. Abequosyl transferase, no gene assigned.
- Acetyl-CoA + Undecaprenyl diphosphate galactose-rhamnose-mannose-abequose → CoA + Undecaprenyl diphosphate galactose-rhamnose-mannose-abequose-acetyl in the cytosol. O-antigen Acetyl-Transferase, no gene assigned.
- DTTP + D-Glucose 1-phosphate + H+ → DTDPglucose + Diphosphate in the cytosol. Glucose-1-phosphate thymidylyltransferase (EC 2.7.7.24), encoded by WP_026903749.1 or WP_026905508.1.
- DTDPglucose → DTDP-4-dehydro-6-deoxy-D-glucose + H2O in the cytosol. DTDPglucose 4,6-dehydratase (EC 4.2.1.46), encoded by WP_026903748.1 or WP_026904128.1 or WP_026904621.1 or WP_026905172.1 or WP_026905184.1.
- DTDP-4-dehydro-6-deoxy-D-glucose → DTDP-4-dehydro-6-deoxy-L-mannose in the cytosol. DTDP-4-dehydrorhamnose 3,5-epimerase (EC 5.1.3.13), encoded by WP_026903327.1.
- DTDP-4-dehydro-6-deoxy-L-mannose + H+ + NADPH → DTDP-L-rhamnose + NADP+ in the cytosol. DTDP-4-dehydrorhamnose reductase (EC 1.1.1.133), encoded by WP_026903836.1.
- DTDP-L-rhamnose + Undecaprenyl diphosphate galactose → DTDP + H+ + Undecaprenyl diphosphate galactose-rhamnose in the cytosol. Rhamnosyl transferase, no gene assigned.
- GDP-D-mannose + Undecaprenyl diphosphate galactose-rhamnose → GDP + H+ + Undecaprenyl diphosphate galactose-rhamnose-mannose in the cytosol. Mannosyl transferase, no gene assigned.
- D-Fructose 6-phosphate + L-Glutamine → D-Glucosamine 6-phosphate + L-Glutamate in the cytosol. Glutamine-fructose-6-phosphate transaminase (EC 2.6.1.16), encoded by WP_026902735.1.
- D-Glucosamine 1-phosphate ⇌ D-Glucosamine 6-phosphate in the cytosol. Phosphoglucosamine mutase (EC 5.4.2.10), no gene assigned.
- D-Glutamate ⇌ L-Glutamate in the cytosol. Glutamate racemase (EC 5.1.1.3), encoded by WP_026903941.1.
- GDP + H+ + D-Mannose 1-phosphate → GDP-D-mannose + Phosphate in the cytosol. Mannose-1-phosphate guanylyltransferase (GDP) (EC 2.7.7.22), encoded by WP_026904850.1 or WP_026905518.1.
- GDP-D-mannose + H2O → GDP + H+ + D-Mannose in the cytosol. GDP-mannose mannosyl hydrolase, no gene assigned.
- H2O + 1D-myo-Inositol 1-phosphate → Myo-Inositol + Phosphate in the cytosol. Myo-inositol 1-phosphatase (EC 3.1.3.25), encoded by WP_026904922.1.
- H2O + Undecaprenyl diphosphate → H+ + Phosphate + Undecaprenyl phosphate in the cytosol. Undecaprenyl-diphosphatase, encoded by WP_026904455.1 or WP_026904797.1.
- 2 H+ + Undecaprenyl phosphate + UDPgalactose → UMP + Undecaprenyl diphosphate galactose in the cytosol. Undecaprenol-phosphate galactosephosphotransferase, no gene assigned.
- Undecaprenyl phosphate + Uridine 5''-diphospho-{beta}-4-deoxy-4-amino-L-arabinose → Undecaprenyl phosphate-4-amino-4-deoxy-L-arabinose + UDP in the cytosol. Undecaprenyl phosphate 4-amino-4-deoxy L-arabinose synthase, encoded by WP_026904534.1.
- H2O + Undecaprenyl diphosphate → H+ + Phosphate + Undecaprenyl phosphate in the extracellular space. Undecaprenyl-diphosphatase (periplasm), encoded by WP_026904455.1.
- H2O + 2 NAD+ + UDPglucose → 3 H+ + 2 NADH + UDP-D-glucuronate in the cytosol. UDPglucose 6-dehydrogenase (EC 1.1.1.22), encoded by WP_026905529.1.

Genes: WP_026903495.1, WP_026903707.1, WP_026904265.1, WP_026902707.1, WP_026903492.1, WP_026905220.1, WP_026905282.1, WP_026904950.1, WP_026903491.1, WP_026904881.1, WP_026905506.1, WP_026905518.1, WP_026903749.1, WP_026905508.1, WP_026902735.1, WP_026903941.1, WP_026904850.1, WP_026904922.1, WP_026903807.1, WP_026903327.1, WP_026903836.1, WP_026903748.1, WP_026904128.1, WP_026904621.1, WP_026905172.1, WP_026905184.1, WP_026903808.1, WP_026904875.1, WP_026903804.1, WP_081659230.1, WP_026903803.1, WP_026903287.1, WP_026904455.1, WP_026904797.1, WP_026905529.1, WP_026902778.1, WP_026904534.1

Subsystem: Cell Envelope Biosynthesis